Organism: Allobosea caraganae. Proteins placed by automatic annotation (unreviewed entries).

Other members. Genes: DWE98_07065 (A0A370L8L3)

Pathway: S-adenosyl-L-methionine biosynthesis (amino-acid biosynthesis) in Allobosea caraganae.
